# Teichoic acid biosynthesis - Methylobacterium radiodurans
KEGG pathway meti00552
Organism: Methylobacterium radiodurans (Prokaryotes > Bacteria > Alphaproteobacteria > Methylobacterium)
Derived from the reference map by orthology, which does not show that the pathway is active here.
Class: Metabolism > Glycan biosynthesis and metabolism

Teichoic acids (TAs) are a class of cell surface glycopolymers found in the cell wall of Gram-positive bacteria. They are anionic polymers consisting of glycerol phosphate (GroP) or ribitol phosphate (RboP) repeat units linked by phosphodiester bonds. There are two types of teichoic acids: wall teichoic acid (WTA), which is attached to peptidoglycan by a disaccharide linkage unit, and lipoteichoic acid (LTA), which is attached to the plasma membrane by the Glc-DAG anchor. The repat units of both WTA and LTA may further be modified by glycosyl residues and/or D-alanine esters, generating structural variations.

Reactions:
  di-trans,poly-cis-Undecaprenyl diphosphate => di-trans,poly-cis-Undecaprenyl phosphate. di-trans,poly-cis-Undecaprenyl diphosphate + H2O <=> di-trans,poly-cis-Undecaprenyl phosphate + Orthophosphate (R05627, EC 3.6.1.27). Catalysed by undecaprenyl-diphosphatase: DK427_15235; undecaprenyl-diphosphatase: DK427_05805.
  N-Acetyl-alpha-D-glucosaminyl-diphospho-ditrans,octacis-undecaprenol + UDP-N-acetyl-D-mannosamine => N-Acetyl-beta-D-mannosaminyl-(1->4)-N-acetyl-alpha-D-glucosaminyl-diphospho-ditrans,octacis-undecaprenol. UDP-N-acetyl-D-mannosamine + N-Acetyl-alpha-D-glucosaminyl-diphospho-ditrans,octacis-undecaprenol <=> N-Acetyl-beta-D-mannosaminyl-(1->4)-N-acetyl-alpha-D-glucosaminyl-diphospho-ditrans,octacis-undecaprenol + UDP (R06129, EC 2.4.1.187). Catalysed by N-acetylglucosaminyldiphosphoundecaprenol N-acetyl-beta-D-mannosaminyltransferase: DK427_22830, DK427_13110.
